# Predicted complex CEP89-ICA1-ICA1L-PRXL2C and others
Organism: Homo sapiens
Complex Portal accession: CPX-15192

Components:
- ICA1 (Islet cell autoantigen 1, UniProt Q05084)
- PRXL2C (Peroxiredoxin-like 2C, UniProt Q7RTV5)
- ICA1L (Islet cell autoantigen 1-like protein, UniProt Q8NDH6)
- TOP1MT (DNA topoisomerase I, mitochondrial, UniProt Q969P6)
- CEP89 (Centrosomal protein of 89 kDa, UniProt Q96ST8)

hu.MAP: huMAP3_13980.1
Evidence: machine learning method evidence used in automatic assertion (ECO:0008004)